Organism: Beta vulgaris subsp. vulgaris
Source: MapMan bin assignment (MapMan store resource 534)

Import karyopherin (2):
bv5_103140_rwpt, bv3_051600_tudn

Karyopherin (1):
bv4_096410_scqt

Karyopherin (1):
bv4_082770_xszq

Export karyopherin (2):
bv3_064040_cpzx, bv4_094750_xeyy

Karyopherin (1):
bv5_115890_adan

Karyopherin (1):
bv6_146240_jyuz

Karyopherin (1):
bv3_059620_npjf

Import karyopherin (1):
bv8_195290_rsmg

Import karyopherin (2):
bv3_068480_xqjo, bv4_070990_scdf

Import karyopherin (2):
bv6_155230_tfuz, bv9_207030_msea

Import karyopherin (1):
bv6_140740_ifca

Import karyopherin (1):
bv5_103000_jtci

Export karyopherin (1):
bv3_050000_sanj

Export karyopherin (2):
bv6_153240_xunw, bv8_195450_qzus

Export karyopherin (1):
bv7_169980_egjd

MapMan bin: Protein translocation > nucleus > nucleocytoplasmic transport > nuclear transport receptor activities
Identifier: 23.5.2.1
Parent bin: Protein translocation > nucleus > nucleocytoplasmic transport
Child terms with annotated genes: Protein translocation > nucleus > nucleocytoplasmic transport > nuclear transport receptor activities > import karyopherin (IMB1) (2); Protein translocation > nucleus > nucleocytoplasmic transport > nuclear transport receptor activities > transport karyopherin (XPO4) (1); Protein translocation > nucleus > nucleocytoplasmic transport > nuclear transport receptor activities > transport karyopherin (XPO5) (1); Protein translocation > nucleus > nucleocytoplasmic transport > nuclear transport receptor activities > export karyopherin (XPO7) (2); Protein translocation > nucleus > nucleocytoplasmic transport > nuclear transport receptor activities > transport karyopherin (MOS14) (1); Protein translocation > nucleus > nucleocytoplasmic transport > nuclear transport receptor activities > transport karyopherin (TNPO3) (1); Protein translocation > nucleus > nucleocytoplasmic transport > nuclear transport receptor activities > transport karyopherin (PLANTKAP) (1); Protein translocation > nucleus > nucleocytoplasmic transport > nuclear transport receptor activities > import karyopherin (IMB2) (1); Protein translocation > nucleus > nucleocytoplasmic transport > nuclear transport receptor activities > import karyopherin (IMB3) (2); Protein translocation > nucleus > nucleocytoplasmic transport > nuclear transport receptor activities > import karyopherin (IMB4) (2); Protein translocation > nucleus > nucleocytoplasmic transport > nuclear transport receptor activities > import karyopherin (IMB5) (1); Protein translocation > nucleus > nucleocytoplasmic transport > nuclear transport receptor activities > import karyopherin (KA120) (1); Protein translocation > nucleus > nucleocytoplasmic transport > nuclear transport receptor activities > export karyopherin (XPO1) (1); Protein translocation > nucleus > nucleocytoplasmic transport > nuclear transport receptor activities > export karyopherin (XPO2) (2); Protein translocation > nucleus > nucleocytoplasmic transport > nuclear transport receptor activities > export karyopherin (XPO3/XPOT) (1)
